A KEGG organism pathway
Organism: Pseudomonas fitomaticsae (Prokaryotes > Bacteria > other Gammaproteobacteria > Pseudomonas)
The steps and any description are KEGG's general ones. This genome's genes are matched to them by orthology.

Reactions:
1-Hydroxymethylnaphthalene => 1-Naphthaldehyde. 1-Hydroxymethylnaphthalene + NAD+ <=> 1-Naphthaldehyde + NADH + H+ (R06917, EC 1.1.1.1). Catalysed by S-(hydroxymethyl)glutathione dehydrogenase / alcohol dehydrogenase: KJY40_06805; alcohol dehydrogenase: yiaY (KJY40_07710).
(2-Naphthyl)methanol => 2-Naphthaldehyde. (2-Naphthyl)methanol + NAD+ <=> 2-Naphthaldehyde + NADH + H+ (R06927, EC 1.1.1.1). Catalysed by S-(hydroxymethyl)glutathione dehydrogenase / alcohol dehydrogenase: KJY40_06805; alcohol dehydrogenase: yiaY.

This pathway is Naphthalene degradation - Pseudomonas fitomaticsae.
KEGG pathway pfit00626
Class: Metabolism > Xenobiotics biodegradation and metabolism
